Biotin biosynthesis in Pseudidiomarina tainanensis

Class: Cofactor biosynthesis. Proteins placed by automatic annotation (unreviewed entries).

Sub-pathway: 7,8-diaminononanoate from 8-amino-7-oxononanoate (SAM route)
Step 1 of 1: adenosylmethionine--8-amino-7-oxononanoate transaminase (EC 2.6.1.62). Genes: bioA (SAMN04488070_0578, A0A1I6GEI1), bioA (DET45_102191, A0A317QBU3)
  (8S)-8-amino-7-oxononanoate + S-adenosyl-L-methionine = S-adenosyl-4-methylsulfanyl-2-oxobutanoate + (7R,8S)-7,8-diammoniononanoate [RHEA:16861]

Sub-pathway: biotin from 7,8-diaminononanoate
Step 1 of 2: dethiobiotin synthase (EC 6.3.3.3). Genes: bioD (SAMN04488070_0574, A0A1I6GEM8), bioD (DET45_102187, A0A317QCF4)
  (7R,8S)-7,8-diammoniononanoate + CO2 + ATP = (4R,5S)-dethiobiotin + ADP + phosphate + 3 H(+) [RHEA:15805]
Step 2 of 2: biotin synthase (EC 2.8.1.6). Genes: bioB (SAMN04488070_0577, A0A1I6GEJ9), bioB (DET45_102190, A0A317QFV8)
  (4R,5S)-dethiobiotin + (sulfur carrier)-SH + 2 reduced [2Fe-2S]-[ferredoxin] + 2 S-adenosyl-L-methionine = (sulfur carrier)-H + biotin + 2 5'-deoxyadenosine + 2 L-methionine + 2 oxidized [2Fe-2S]-[ferredoxin] [RHEA:22060]

Not placed at a step:
Member: pimeloyl-[acyl-carrier protein] methyl ester esterase (EC 3.1.1.85). Genes: bioH (SAMN04488070_1786, A0A1I6HH93), bioH (DET45_11949, A0A317PZT9)
  6-carboxyhexanoyl-[ACP] methyl ester + H2O = 6-carboxyhexanoyl-[ACP] + methanol + H(+) [RHEA:42700]
